# Lipid metabolism > lipid degradation > phospholipase activities > phospholipase A2 activities > phospholipase A2 (pPLA2-I)

Organism: Lonicera japonica
Source: MapMan bin assignment (PLAZA 5.0)

Genes assigned to this bin (3):
- Lj1A1228T72
- Lj2C271T3
- Lj1A1228G69

Identifier: 5.7.2.2.2
Parent bin: Lipid metabolism > lipid degradation > phospholipase activities > phospholipase A2 activities
